EMBL GEMs Geobacter lovleyi SZ: Threonine and Lysine Metabolism
Organism: Geobacter lovleyi SZ
12 reactions and 11 genes.
The model file names no subsystems; reactions are grouped by the subsystem or pathway that their identifiers have in BiGG, VMH, KEGG or MetaCyc, so a group may be only a fragment of its pathway.

- L-Aspartate + ATP <=> 4-Phospho-L-aspartate + ADP in the cytosol. Aspartate kinase (EC 2.7.2.4), encoded by WP_012470577.1.
- L-Aspartate 4-semialdehyde + NADP+ + Phosphate <=> 4-Phospho-L-aspartate + H+ + NADPH in the cytosol. Aspartate-semialdehyde dehydrogenase (EC 1.2.1.11), encoded by WP_012468432.1.
- L-Allo-threonine + NADP+ <=> L-2-Amino-3-oxobutanoate + H+ + NADPH in the cytosol. L-allo-threonine dehydrogenase (EC 1.1.1.381), encoded by WP_012469688.1.
- L-Homoserine + NADP+ <=> L-Aspartate 4-semialdehyde + H+ + NADPH in the cytosol. Homoserine dehydrogenase (NADPH) (EC 1.1.1.3), encoded by WP_012469284.1.
- L-Aspartate 4-semialdehyde + Pyruvate => 2,3-Dihydrodipicolinate + H+ + 2 H2O in the cytosol. Dihydrodipicolinate synthase, encoded by WP_012471074.1.
- 2,3-Dihydrodipicolinate + H+ + NADPH => NADP+ + 2,3,4,5-Tetrahydrodipicolinate in the cytosol. Dihydrodipicolinate reductase (NADPH) (EC 1.3.1.26), encoded by WP_012471073.1.
- H2O + Succinyl-CoA + 2,3,4,5-Tetrahydrodipicolinate => CoA + N-Succinyl-2-L-amino-6-oxoheptanedioate in the cytosol. Tetrahydrodipicolinate succinylase (EC 2.3.1.117), encoded by WP_012469561.1.
- 2-Oxoglutarate + N-Succinyl-LL-2,6-diaminoheptanedioate <=> L-Glutamate + N-Succinyl-2-L-amino-6-oxoheptanedioate in the cytosol. Succinyldiaminopimelate transaminase (EC 2.6.1.17), encoded by WP_012468162.1.
- H2O + N-Succinyl-LL-2,6-diaminoheptanedioate => LL-2,6-Diaminoheptanedioate + Succinate in the cytosol. Succinyl-diaminopimelate desuccinylase (EC 3.5.1.18), no gene assigned.
- LL-2,6-Diaminoheptanedioate <=> Meso-2,6-Diaminoheptanedioate in the cytosol. Diaminopimelate epimerase (EC 5.1.1.7), encoded by WP_012471353.1.
- Meso-2,6-Diaminoheptanedioate + H+ => CO2 + L-Lysine in the cytosol. Diaminopimelate decarboxylase (EC 4.1.1.20), encoded by WP_012471064.1.
- H2O + O-Phospho-L-homoserine => Phosphate + L-Threonine in the cytosol. Threonine synthase (EC 4.2.3.1), encoded by WP_012470330.1.